Carbon fixation pathways in prokaryotes - Hymenobacter taeanensis
KEGG pathway hts00720
Organism: Hymenobacter taeanensis (Prokaryotes > Bacteria > Bacteroidota > Hymenobacter)
Projected from a reference pathway through KEGG orthologs, so not all of it need apply to this organism.
Class: Metabolism > Energy metabolism

Phosphate acetyltransferase-acetate kinase pathway, acetyl-CoA => acetate (module M00579, complete in this genome)
1. Acetyl-CoA <=> Acetyl phosphate. Acetyl-CoA + Orthophosphate <=> CoA + Acetyl phosphate (R00230, EC 2.3.1.8). Catalysed by phosphate acetyltransferase: pta (HMJ29_15520).
2. Acetyl phosphate <=> Acetate. ATP + Acetate <=> ADP + Acetyl phosphate (R00315, EC 2.7.2.1). Catalysed by acetate kinase: HMJ29_15535.

Reductive citrate cycle (Arnon-Buchanan cycle) (module M00173, partly present)
1. Acetyl-CoA => Pyruvate. Reaction R01196 or R10866. No gene is listed for this step.
2. Pyruvate => Phosphoenolpyruvate. ATP + Pyruvate + H2O <=> AMP + Phosphoenolpyruvate + Orthophosphate (R00199, EC 2.7.9.2). Catalysed by pyruvate, water dikinase: HMJ29_00795.
3. Phosphoenolpyruvate => Oxaloacetate. Reaction R00345. No gene is listed for this step.
- Alternative to steps 2-3: Pyruvate => Oxaloacetate. ATP + Pyruvate + HCO3- <=> ADP + Orthophosphate + Oxaloacetate (R00344, EC 6.4.1.1). Catalysed by pyruvate carboxylase: HMJ29_14950.
4. Oxaloacetate => (S)-Malate. (S)-Malate + NAD+ <=> Oxaloacetate + NADH + H+ (R00342, EC 1.1.1.37). Catalysed by malate dehydrogenase: mdh (HMJ29_11890).
5. (S)-Malate <=> Fumarate. (S)-Malate <=> Fumarate + H2O (R01082, EC 4.2.1.2). Catalysed by fumarate hydratase, class II: fumC (HMJ29_07110).
6. Fumarate <=> Succinate. Quinone + Succinate <=> Hydroquinone + Fumarate (R02164, EC 1.3.5.1). Catalysed by succinate dehydrogenase flavoprotein subunit: HMJ29_13440; succinate dehydrogenase iron-sulfur subunit: HMJ29_13435; succinate dehydrogenase cytochrome b subunit: HMJ29_13445.
7. Succinate => Succinyl-CoA. ATP + Succinate + CoA <=> ADP + Orthophosphate + Succinyl-CoA (R00405, EC 6.2.1.5). Catalysed by succinyl-CoA synthetase alpha subunit: sucD (HMJ29_10760); succinyl-CoA synthetase beta subunit: sucC (HMJ29_13780).
8. Succinyl-CoA => 2-Oxoglutarate. Reaction R01197. No gene is listed for this step.
9. 2-Oxoglutarate => Isocitrate. Isocitrate + NADP+ <=> 2-Oxoglutarate + CO2 + NADPH + H+ (R00267, EC 1.1.1.42). Catalysed by isocitrate dehydrogenase: icd (HMJ29_10645).
10. Isocitrate => cis-Aconitate. Isocitrate <=> cis-Aconitate + H2O (R01900, EC 4.2.1.3). Catalysed by aconitate hydratase A / 2-methylisocitrate dehydratase: HMJ29_13500.
11. cis-Aconitate => Citrate. Citrate <=> cis-Aconitate + H2O (R01325, EC 4.2.1.3). Catalysed by aconitate hydratase A / 2-methylisocitrate dehydratase: HMJ29_13500.
12. Citrate => (3S)-Citryl-CoA. Reaction R01322. No gene is listed for this step.
13. (3S)-Citryl-CoA => Oxaloacetate + Acetyl-CoA. Reaction R00354. No gene is listed for this step.

Further reactions
- Acetyl-CoA => Malonyl-CoA. ATP + Acetyl-CoA + HCO3- <=> ADP + Orthophosphate + Malonyl-CoA (R00742, EC 6.4.1.2). Catalysed by acetyl-CoA carboxylase, biotin carboxylase subunit: accC (HMJ29_15870), accC (HMJ29_17420); acetyl-CoA carboxylase carboxyl transferase subunit alpha: HMJ29_18585; acetyl-CoA carboxylase carboxyl transferase subunit beta: HMJ29_02865; acetyl-CoA carboxylase biotin carboxyl carrier protein: accB (HMJ29_15875).
- (S)-Methylmalonyl-CoA => (R)-Methylmalonyl-CoA. (R)-Methylmalonyl-CoA <=> (S)-Methylmalonyl-CoA (R02765, EC 5.1.99.1). Catalysed by methylmalonyl-CoA/ethylmalonyl-CoA epimerase: mce (HMJ29_20290).
- (R)-Methylmalonyl-CoA <=> Succinyl-CoA (R00833, EC 5.4.99.2). Catalysed by methylmalonyl-CoA mutase: HMJ29_02260, scpA (HMJ29_02265).
- Acetoacetyl-CoA => Acetyl-CoA. 2 Acetyl-CoA <=> CoA + Acetoacetyl-CoA (R00238, EC 2.3.1.9). Catalysed by acetyl-CoA C-acetyltransferase: HMJ29_15695.
- 10-Formyltetrahydrofolate => 5,10-Methenyltetrahydrofolate. 5,10-Methenyltetrahydrofolate + H2O <=> 10-Formyltetrahydrofolate + H+ (R01655, EC 3.5.4.9). Catalysed by methylenetetrahydrofolate dehydrogenase (NADP+) / methenyltetrahydrofolate cyclohydrolase: HMJ29_17120.
- 5,10-Methenyltetrahydrofolate => 5,10-Methylenetetrahydrofolate. 5,10-Methylenetetrahydrofolate + NADP+ <=> 5,10-Methenyltetrahydrofolate + NADPH (R01220, EC 1.5.1.5). Catalysed by methylenetetrahydrofolate dehydrogenase (NADP+) / methenyltetrahydrofolate cyclohydrolase: HMJ29_17120.
- 5,10-Methylenetetrahydrofolate => 5-Methyltetrahydrofolate. 5-Methyltetrahydrofolate + NAD+ <=> 5,10-Methylenetetrahydrofolate + NADH + H+ (R07168, EC 1.5.1.54). Catalysed by methylenetetrahydrofolate reductase (NADH): metF (HMJ29_06275).
- Acetate => Acetyl-CoA. ATP + Acetate + CoA <=> AMP + Diphosphate + Acetyl-CoA (R00235, EC 6.2.1.1). Catalysed by acetyl-CoA synthetase: acs (HMJ29_16680).

Modules complete in this genome
- Phosphate acetyltransferase-acetate kinase pathway, acetyl-CoA => acetate (M00579)
